5-phospho-alpha-D-ribose 1-diphosphate biosynthesis in Erysipelothrix piscisicarius

Class: Metabolic intermediate biosynthesis. Proteins placed by automatic annotation (unreviewed entries).

Sub-pathway: 5-phospho-alpha-D-ribose 1-diphosphate from D-ribose 5-phosphate (route I)
Step 1 of 1: ribose-phosphate diphosphokinase (EC 2.7.6.1). Genes: prs (EEI45_01900, A0A3S8RLA9)
  D-ribose 5-phosphate + ATP = 5-phospho-alpha-D-ribose 1-diphosphate + AMP + H(+) [RHEA:15609]

Not placed at a step:
Member: phosphopentomutase (EC 5.4.2.7). Genes: deoB (EEI45_05765, A0A3S8RN06)
  2-deoxy-alpha-D-ribose 1-phosphate = 2-deoxy-D-ribose 5-phosphate [RHEA:27658]
  alpha-D-ribose 1-phosphate = D-ribose 5-phosphate [RHEA:18793]
